Motor proteins - Pyrgilauda ruficollis (rufous-necked snowfinch)
KEGG pathway pruf04814
Organism: Pyrgilauda ruficollis (rufous-necked snowfinch) (Eukaryotes > Animals > Birds > Passeriformes)
Derived from the reference map by orthology, which does not show that the pathway is active here.
Class: Cellular Processes > Cell motility

[Genes]
DCTN1 (121356932): dynactin subunit 1 isoform X1 [K04648]
ACTB (121350746): actin, cytoplasmic 1 [K05692]
ACTG1 (121363408): actin, cytoplasmic 2 [K05692]
121365545: actin, cytoplasmic type 5 [K05692]
MYL1 (121364428): myosin light chain 1/3, skeletal muscle isoform isoform X1 [K05738]
TNNC1 (121351344): troponin C, slow skeletal and cardiac muscles [K05865]
121353470: tubulin alpha-1B chain-like [K07374]
121353700: tubulin alpha-3 chain-like isoform X1 [K07374]
121355708: tubulin alpha-3 chain [K07374]
121356789: tubulin alpha-5 chain [K07374]
121357467: tubulin alpha-1A chain [K07374]
TUBA8 (121362665): tubulin alpha-8 chain isoform X1 [K07374]
121365437: tubulin alpha-8 chain [K07374]
TUBB4B (121357500): tubulin beta-4B chain [K07375]
121357765: tubulin beta-2 chain isoform X1 [K07375]
121357877: tubulin beta chain-like [K07375]
TUBB6 (121358975): tubulin beta-6 chain [K07375]
TUBB1 (121359476): tubulin beta-1 chain [K07375]
TUBB3 (121362413): tubulin beta-3 chain [K07375]
MYO3B (121356717): myosin-IIIb [K08834; EC 2.7.11.1]
MYO3A (121365131): myosin-IIIa [K08834; EC 2.7.11.1]
TPM3 (121352136): tropomyosin alpha-3 chain isoform X1 [K09290]
MYL2 (121365012): myosin regulatory light chain 2, ventricular/cardiac muscle isoform isoform X1 [K10351]
MYH11 (121350931): myosin-11 isoform X1 [K10352]
MYH10 (121354185): myosin-10 [K10352]
MYH9 (121361069): myosin-9 [K10352]
ACTA1 (121354178): actin, alpha skeletal muscle [K10354]
MYO1D (121350559): unconventional myosin-Id isoform X1 [K10356]
MYO1E (121354603): unconventional myosin-Ie isoform X1 [K10356]
MYO1A (121356378): unconventional myosin-Ia [K10356]
MYO1F (121361334): unconventional myosin-If [K10356]
MYO1C (121361763): unconventional myosin-Ic isoform X1 [K10356]
MYO1B (121364386): unconventional myosin-Ib isoform X1 [K10356]
MYO1H (121364939): unconventional myosin-Ih [K10356]
MYO5B (121350393): unconventional myosin-Vb [K10357]
MYO5C (121354389): unconventional myosin-Vc [K10357]
MYO5A (121354445): unconventional myosin-Va isoform X1 [K10357]
MYO6 (121358904): unconventional myosin-VI isoform X1 [K10358]
MYO7A (121350526): unconventional myosin-VIIa isoform X1 [K10359]
MYO9A (121354593): unconventional myosin-IXa isoform X1 [K10360]
MYO9B (121360912): unconventional myosin-IXb isoform X1 [K10360]
MYO15A (121350961): unconventional myosin-XV [K10361]
MYO15B (121363810): myosin XVB [K10361]
MYO18A (121361681): unconventional myosin-XVIIIa isoform X1 [K10362]
MYO18B (121364787): unconventional myosin-XVIIIb isoform X1 [K10362]
CAPZA1 (121353107): F-actin-capping protein subunit alpha-1 [K10364]
CAPZA2 (121355772): F-actin-capping protein subunit alpha-2 [K10364]
CAPZB (121351381): F-actin-capping protein subunit beta isoform X1 [K10365]
TNNI1 (121365406): troponin I, slow skeletal muscle [K10371]
TPM1 (121354333): tropomyosin alpha-1 chain isoform X1 [K10373]
TPM2 (121355494): tropomyosin beta chain isoform X1 [K10374]
TPM4 (121349896): tropomyosin alpha-4 chain isoform X1 [K10375]
TUBG1 (121351149): tubulin gamma-1 chain [K10389]
TUBD1 (121361661): tubulin delta chain isoform X1 [K10390]
TUBE1 (121359313): tubulin epsilon chain isoform X1 [K10391]
KIF1B (121349643): kinesin-like protein KIF1B isoform X1 [K10392]
121350401: kinesin-like protein KIF1C [K10392]
KIF1A (121364078): kinesin-like protein KIF1A isoform X1 [K10392]
KIF24 (121350467): kinesin-like protein KIF24 [K10393]
KIF2A (121355345): kinesin-like protein KIF2A isoform X1 [K10393]
KIF2C (121362017): kinesin-like protein KIF2C [K10393]
KIF3A (121361319): kinesin-like protein KIF3A isoform X1 [K10394]
KIF4A (121363106): chromosome-associated kinesin KIF4A [K10395]
KIF5C (121356994): kinesin heavy chain [K10396; EC 5.6.1.3]
121358517: kinesin heavy chain-like [K10396; EC 5.6.1.3]
KIF5B (121364034): kinesin-1 heavy chain isoform X1 [K10396; EC 5.6.1.3]
KIF9 (121351811): kinesin-like protein KIF9 [K10397]
KIF6 (121358730): kinesin-like protein KIF6 [K10397]
KIF11 (121350353): kinesin-like protein KIF11 [K10398]
KIF12 (121361836): LOW QUALITY PROTEIN: kinesin-like protein KIF12 [K10399]
KIF15 (121352971): kinesin-like protein KIF15 [K10400]
KIF18A (121362993): kinesin-like protein KIF18A [K10401]
KIF20B (121350036): kinesin-like protein KIF20B isoform X1 [K10402]
121356865: kinesin-like protein KIF20A [K10402]
KIF20A (121361440): kinesin-like protein KIF20A [K10402]
KIF26A (121358283): kinesin-like protein KIF26A [K10404]
KIF26B (121358654): kinesin-like protein KIF26B [K10404]
121364680: kinesin-like protein KIFC1 [K10405; EC 5.6.1.4]
KIFC3 (121348859): kinesin-like protein KIFC3 isoform X1 [K10406]
KLC4 (121357351): kinesin light chain 4 isoform X1 [K10407]
KLC1 (121358213): kinesin light chain 1 isoform X1 [K10407]
DNAH3 (121350632): dynein heavy chain 3, axonemal [K10408]
DNAH12 (121350805): dynein heavy chain 12, axonemal [K10408]
DNAH1 (121350837): dynein heavy chain 1, axonemal [K10408]
DNAH9 (121352725): LOW QUALITY PROTEIN: dynein heavy chain 9, axonemal [K10408]
DNAH5 (121358058): dynein heavy chain 5, axonemal isoform X1 [K10408]
121358424: dynein heavy chain 5, axonemal-like [K10408]
DNAH8 (121358640): dynein heavy chain 8, axonemal [K10408]
DNAH17 (121363423): dynein heavy chain 17, axonemal [K10408]
DNAH10 (121364759): dynein heavy chain 10, axonemal [K10408]
DNAI1 (121350473): dynein intermediate chain 1, axonemal [K10409]
DNALI1 (121359876): axonemal dynein light intermediate polypeptide 1 [K10410]
DNAL1 (121349564): dynein light chain 1, axonemal isoform X1 [K10411]
DNAL4 (121361204): dynein light chain 4, axonemal isoform X1 [K10412]
DYNC1H1 (121358305): cytoplasmic dynein 1 heavy chain 1 [K10413]
DYNC2H1 (121364130): cytoplasmic dynein 2 heavy chain 1 [K10414]
DYNC1I1 (121353104): cytoplasmic dynein 1 intermediate chain 1 isoform X1 [K10415]
DYNC1I2 (121356537): cytoplasmic dynein 1 intermediate chain 2 isoform X1 [K10415]
DYNC1LI2 (121351010): cytoplasmic dynein 1 light intermediate chain 2 [K10416]
DYNC1LI1 (121352925): cytoplasmic dynein 1 light intermediate chain 1 [K10416]
DYNC2LI1 (121358817): cytoplasmic dynein 2 light intermediate chain 1 isoform X1 [K10417]
DYNLL2 (121361697): dynein light chain 2, cytoplasmic isoform X1 [K10418]
DYNLL1 (121365130): dynein light chain 1, cytoplasmic isoform X1 [K10418]
DYNLRB1 (121357313): dynein light chain roadblock-type 1 [K10419]
DYNLT1 (121354874): dynein light chain Tctex-type 1 [K10420]
DYNLT3 (121364550): dynein light chain Tctex-type 3 isoform X1 [K10420]
DCTN2 (121356341): dynactin subunit 2 [K10424]
DCTN3 (121350462): dynactin subunit 3 [K10425]
DCTN4 (121361329): dynactin subunit 4 [K10426]
DCTN5 (121365826): dynactin subunit 5 [K10427]
121358523: dynactin subunit 6 isoform X1 [K10428]
DNAI2 (121363452): dynein intermediate chain 2, axonemal [K11143]
CENPE (121362606): centromere-associated protein E [K11498]
TNNC2 (121359666): troponin C, skeletal muscle [K12042]
TNNI2 (121360898): troponin I, fast skeletal muscle [K12043]
TNNT2 (121365398): troponin T, cardiac muscle isoform X1 [K12045]
TNNT3 (121360895): troponin T, fast skeletal muscle isoform X1 [K12046]
ACTA2 (121350049): actin, aortic smooth muscle [K12313]
121362526: actin, alpha cardiac muscle 1 [K12314]
ACTG2 (121355602): actin, gamma-enteric smooth muscle [K12315]
121356802: unconventional myosin-X-like isoform X1 [K12559]
MYO10 (121358034): unconventional myosin-X [K12559]
MYL3 (121351810): myosin light chain 3 [K12749]
121352476: myosin light chain, embryonic isoform X1 [K12750]
121361251: myosin light polypeptide 6-like [K12751]
121361255: myosin light polypeptide 6-like [K12751]
MYL9 (121365900): myosin regulatory light polypeptide 9 [K12755]
MYL10 (121361676): myosin regulatory light chain 10 [K12756]
121359001: myosin regulatory light chain 2, smooth muscle minor isoform isoform X1 [K12757]
121359002: myosin regulatory light chain 2, smooth muscle minor isoform-like [K12757]
STARD9 (121349456): stAR-related lipid transfer protein 9 [K16491]
HOOK3 (121355415): protein Hook homolog 3 isoform X1 [K16536]
ACTR1A (121350207): alpha-centractin [K16575]
ACTR10 (121358621): actin-related protein 10 [K16576]
BICDL1 (121365148): BICD family-like cargo adapter 1 [K16756]
KIF23 (121354459): kinesin-like protein KIF23 [K17387]
MYO16 (121356204): unconventional myosin-XVI [K17481]
121358031: myosin-7-like [K17751]
121358065: myosin-6 isoform X1 [K17751]
121362754: LOW QUALITY PROTEIN: myosin-6-like [K17751]
KIF13A (121357746): kinesin-like protein KIF13A isoform X1 [K17914]
KIF13B (121360782): kinesin-like protein KIF13B [K17914]
KIF14 (121360099): kinesin-like protein KIF14 isoform X1 [K17915]
KIF16B (121357013): kinesin-like protein KIF16B [K17916]
KIF25 (121353956): kinesin-like protein KIF25 [K18627]
KIF7 (121354564): kinesin-like protein KIF7 isoform X1 [K18806]
KIF3B (121348611): kinesin-like protein KIF3B [K20196]
KIF3C (121357716): kinesin-like protein KIF3C [K20197]
MYO7B (121353602): unconventional myosin-VIIb isoform X1 [K21868]
KIF21A (121357399): kinesin-like protein KIF21A isoform X1 [K24185]
KIF21B (121365425): kinesin-like protein KIF21B [K24185]
KIF27 (121360725): kinesin-like protein KIF27 [K24186]
121349220: myosin-13 isoform X1 [K24220]
MYH15 (121351742): myosin-15 [K24220]
121352713: myosin-3-like [K24220]
121352723: LOW QUALITY PROTEIN: myosin heavy chain, skeletal muscle, adult-like [K24220]
MYH7B (121359637): myosin-7B [K24220]
DNAI3 (121362120): dynein intermediate chain 3, axonemal [K24722]
DNAI4 (121362077): dynein intermediate chain 4, axonemal [K24723]
KIFAP3 (121359837): kinesin-associated protein 3 [K25388]
DYNLT2 (121354406): dynein light chain Tctex-type protein 2 [K25419]
DYNLT4 (121362236): LOW QUALITY PROTEIN: dynein light chain Tctex-type 4 [K25420]
DYNLT5 (121362112): dynein light chain Tctex-type 5 isoform X1 [K25421]
MYO19 (121361645): unconventional myosin-XIX isoform X1 [K25838]
KIF18B (121350579): kinesin-like protein KIF18B [K26156]
